Organism: Acetomicrobium thermoterrenum DSM 13490. Proteins placed by automatic annotation (unreviewed entries).

Other members. Genes: efp (SAMN03080603_01575, A0A1H3GPG1)

Pathway: polypeptide chain elongation (protein biosynthesis) in Acetomicrobium thermoterrenum DSM 13490.
